Peptidoglycan biosynthesis in Acidithiobacillus caldus ATCC 51756

Class: Cell wall biogenesis. Proteins placed by automatic annotation (unreviewed entries).

Member: D-alanine--D-alanine ligase (EC 6.3.2.4). Genes: ddl (Acaty_c2510, A0A059ZU75)
  2 D-alanine + ATP = D-alanyl-D-alanine + ADP + phosphate + H(+) [RHEA:11224]
Member: UDP-N-acetylmuramate dehydrogenase (EC 1.3.1.98). Genes: murB (Acaty_c2509, A0A059ZY30)
  UDP-N-acetyl-alpha-D-muramate + NADP(+) = UDP-N-acetyl-3-O-(1-carboxyvinyl)-alpha-D-glucosamine + NADPH + H(+) [RHEA:12248]
Member: glutamate racemase (EC 5.1.1.3). Genes: murI (Acaty_c0544, A0A059ZN45)
  L-glutamate = D-glutamate [RHEA:12813]
Member: UDP-N-acetylmuramoyl-L-alanine--D-glutamate ligase (EC 6.3.2.9). Genes: murD (Acaty_c2505, A0A059ZU71)
  UDP-N-acetyl-alpha-D-muramoyl-L-alanine + D-glutamate + ATP = UDP-N-acetyl-alpha-D-muramoyl-L-alanyl-D-glutamate + ADP + phosphate + H(+) [RHEA:16429]
Member: UDP-N-acetylglucosamine 1-carboxyvinyltransferase (EC 2.5.1.7). Genes: murA (Acaty_c0384, A0A059ZMQ6)
  phosphoenolpyruvate + UDP-N-acetyl-alpha-D-glucosamine = UDP-N-acetyl-3-O-(1-carboxyvinyl)-alpha-D-glucosamine + phosphate [RHEA:18681]
Member: UDP-N-acetylmuramate--L-alanine ligase (EC 6.3.2.8). Genes: murC (Acaty_c2508, A0A060A2M9)
  UDP-N-acetyl-alpha-D-muramate + L-alanine + ATP = UDP-N-acetyl-alpha-D-muramoyl-L-alanine + ADP + phosphate + H(+) [RHEA:23372]
Member: UDP-N-acetylmuramoyl-L-alanyl-D-glutamate--2,6-diaminopimelate ligase (EC 6.3.2.13). Genes: murE (Acaty_c2502, A0A060A2A1)
  UDP-N-acetyl-alpha-D-muramoyl-L-alanyl-D-glutamate + meso-2,6-diaminopimelate + ATP = UDP-N-acetyl-alpha-D-muramoyl-L-alanyl-gamma-D-glutamyl-meso-2,6-diaminopimelate + ADP + phosphate + H(+) [RHEA:23676]
Member: peptidoglycan glycosyltransferase (EC 2.4.99.28). Genes: Acaty_c1196 (A0A059ZQ73), Acaty_c0477 (A0A059ZRT5), Acaty_c1087 (A0A059ZYG8), mrdB (Acaty_c2218, A0A060A1R1)
  [GlcNAc-(1->4)-Mur2Ac(oyl-L-Ala-gamma-D-Glu-L-Lys-D-Ala-D-Ala)](n)-di-trans,octa-cis-undecaprenyl diphosphate + beta-D-GlcNAc-(1->4)-Mur2Ac(oyl-L-Ala-gamma-D-Glu-L-Lys-D-Ala-D-Ala)-di-trans,octa-cis-undecaprenyl diphosphate = [GlcNAc-(1->4)-Mur2Ac(oyl-L-Ala-gamma-D-Glu-L-Lys-D-Ala-D-Ala)](n+1)-di-trans,octa-cis-undecaprenyl diphosphate + di-trans,octa-cis-undecaprenyl diphosphate + H(+) [RHEA:23708]
Member: UDP-N-acetylmuramoyl-tripeptide--D-alanyl-D-alanine ligase (EC 6.3.2.10). Genes: murF (Acaty_c2503, A0A060A2M4)
  D-alanyl-D-alanine + UDP-N-acetyl-alpha-D-muramoyl-L-alanyl-gamma-D-glutamyl-meso-2,6-diaminopimelate + ATP = UDP-N-acetyl-alpha-D-muramoyl-L-alanyl-gamma-D-glutamyl-meso-2,6-diaminopimeloyl-D-alanyl-D-alanine + ADP + phosphate + H(+) [RHEA:28374]
Member: phospho-N-acetylmuramoyl-pentapeptide-transferase (EC 2.7.8.13). Genes: mraY (Acaty_c2504, A0A059ZY26)
  UDP-N-acetyl-alpha-D-muramoyl-L-alanyl-gamma-D-glutamyl-meso-2,6-diaminopimeloyl-D-alanyl-D-alanine + di-trans,octa-cis-undecaprenyl phosphate = di-trans,octa-cis-undecaprenyl diphospho-N-acetyl-alpha-D-muramoyl-L-alanyl-D-glutamyl-meso-2,6-diaminopimeloyl-D-alanyl-D-alanine + UMP [RHEA:28386]
Member: undecaprenyldiphospho-muramoylpentapeptide beta-N-acetylglucosaminyltransferase (EC 2.4.1.227). Genes: murG (Acaty_c2507, A0A060A2A5)
  di-trans,octa-cis-undecaprenyl diphospho-N-acetyl-alpha-D-muramoyl-L-alanyl-D-glutamyl-meso-2,6-diaminopimeloyl-D-alanyl-D-alanine + UDP-N-acetyl-alpha-D-glucosamine = di-trans,octa-cis-undecaprenyl diphospho-[N-acetyl-alpha-D-glucosaminyl-(1->4)]-N-acetyl-alpha-D-muramoyl-L-alanyl-D-glutamyl-meso-2,6-diaminopimeloyl-D-alanyl-D-alanine + UDP + H(+) [RHEA:31227]
Other members. Genes: Acaty_c0476 (A0A059ZMY1), Acaty_c1176 (A0A059ZQ46), murJ (Acaty_c0863, A0A059ZT25), Acaty_c0271 (A0A059ZW75), Acaty_c0406 (A0A059ZWF9), Acaty_c2219 (A0A059ZX79), Acaty_c2224 (A0A059ZX84), Acaty_c2539 (A0A059ZY58), Acaty_c1948 (A0A060A0P0), Acaty_c2315 (A0A060A205)
